Cholesterol metabolism in Poecilia mexicana

Class: Steroid metabolism. Proteins placed by automatic annotation (unreviewed entries).

Member: glucosylceramidase (EC 3.2.1.45); galactosylceramidase (EC 3.2.1.46). Genes: ENSPMEG00000023166.1 (A0A3B3XYA5)
  a beta-D-glucosyl-(1<->1')-N-acylsphing-4-enine + H2O = an N-acylsphing-4-enine + D-glucose [RHEA:13269]
  a beta-D-glucosyl-(1<->1')-N-acylsphing-4-enine + cholesterol = cholesteryl 3-beta-D-glucoside + an N-acylsphing-4-enine [RHEA:58264]
  a beta-D-galactosyl-(1<->1')-N-acylsphing-4-enine + H2O = D-galactose + an N-acylsphing-4-enine [RHEA:14297]
  cholesteryl 3-beta-D-glucoside + H2O = cholesterol + D-glucose [RHEA:11956]
  1-(beta-D-galactosyl)-N-dodecanoylsphing-4-enine + cholesterol = cholesteryl 3-beta-D-galactoside + N-dodecanoylsphing-4-enine [RHEA:70255]
  a beta-D-galactosyl-(1<->1')-N-acylsphing-4-enine + cholesterol = cholesteryl 3-beta-D-galactoside + an N-acylsphing-4-enine [RHEA:70235]
  beta-D-glucosyl-N-(9Z-octadecenoyl)-sphing-4E-enine + cholesterol = N-(9Z-octadecenoyl)-sphing-4-enine + cholesteryl 3-beta-D-glucoside [RHEA:58324]
  beta-D-glucosyl-N-octanoylsphing-4E-enine + cholesterol = N-octanoylsphing-4-enine + cholesteryl 3-beta-D-glucoside [RHEA:70303]
  beta-D-glucosyl-(1<->1')-N-(15Z-tetracosenoyl)-sphing-4-enine + cholesterol = N-(15Z-tetracosenoyl)-sphing-4-enine + cholesteryl 3-beta-D-glucoside [RHEA:70315]
  beta-D-glucosyl-N-dodecanoylsphing-4-enine + cholesterol = N-dodecanoylsphing-4-enine + cholesteryl 3-beta-D-glucoside [RHEA:70307]
  a beta-D-xylosyl-(1<->1')-N-acylsphing-4-enine + cholesterol = cholesteryl 3-beta-D-xyloside + an N-acylsphing-4-enine [RHEA:70239]
  beta-D-xylosyl-(1<->1')-N-(9Z-octadecenoyl)-sphing-4-enine + cholesterol = cholesteryl 3-beta-D-xyloside + N-(9Z-octadecenoyl)-sphing-4-enine [RHEA:70251]
  beta-D-glucosyl-(1<->1)-N-octadecanoylsphing-4-enine + cholesterol = cholesteryl 3-beta-D-glucoside + N-octadecanoylsphing-4-enine [RHEA:70311]
Member. Genes: ENSPMEG00000001648.1 (A0A3B3WD26), ENSPMEG00000023527.1 (A0A3B3Z527)
  cholesterol(in) = cholesterol(out) [RHEA:39747]
Member: adrenodoxin-NADP(+) reductase (EC 1.18.1.6). Genes: ENSPMEG00000005189.1 (A0A3B3WMG0)
  2 reduced [adrenodoxin] + NADP(+) + H(+) = 2 oxidized [adrenodoxin] + NADPH [RHEA:42312]
